Fatty acid activation in Paracoccus aminovorans HPD 2
Subsystem of EMBL GEMs Paracoccus aminovorans HPD 2, a genome-scale metabolic model of Paracoccus aminovorans HPD 2. It holds 3 reactions and 4 genes.
The model file names no subsystems; reactions are grouped by the subsystem or pathway that their identifiers have in BiGG, VMH, KEGG or MetaCyc, so a group may be only a fragment of its pathway.

1. Fatty acid  CoA ligase  hexadecanoate (FACOAL160), EC 6.2.1.3
   ATP + CoA + Hexadecanoate (n-C16:0) → AMP + Palmitoyl-CoA (n-C16:0CoA) + Diphosphate  (cytosol)
   Genes: WP_062560316.1 or WP_062561663.1 or WP_062562486.1 or WP_062563089.1

2. Fatty acid  CoA ligase  hexadecenoate (FACOAL161)
   ATP + CoA + Hexadecenoate (n-C16:1) → AMP + Hexadecenoyl-CoA (n-C16:1CoA) + Diphosphate  (cytosol)
   Genes: WP_062560316.1 or WP_062562486.1 or WP_062563089.1

3. Fatty acid  CoA ligase  octadecenoate (FACOAL181)
   ATP + CoA + Octadecenoate (n-C18:1) → AMP + Octadecenoyl-CoA (n-C18:1CoA) + Diphosphate  (cytosol)
   Genes: WP_062560316.1 or WP_062562486.1 or WP_062563089.1

Genes: WP_062560316.1, WP_062561663.1, WP_062562486.1, WP_062563089.1